Chloroalkane and chloroalkene degradation - Bradyrhizobium icense
KEGG pathway bic00625
Organism: Bradyrhizobium icense (Prokaryotes > Bacteria > Alphaproteobacteria > Bradyrhizobium)
Genes are placed on KEGG's reference pathway by orthology. The organism may not use every step.
Class: Metabolism > Xenobiotics biodegradation and metabolism

Reactions
- 2-Chloroethanol => Chloroacetaldehyde. 2-Chloroethanol + 2 Ferricytochrome c <=> Chloroacetaldehyde + 2 Ferrocytochrome c + 2 H+ (R05285, EC 1.1.2.8). Catalysed by alcohol dehydrogenase (cytochrome c): LMTR13_13735.
- Chloroacetaldehyde => Chloroacetic acid. Chloroacetaldehyde + NAD+ + H2O <=> Chloroacetic acid + NADH + H+ (R05286, EC 1.2.1.3). Catalysed by aldehyde dehydrogenase (NAD+): LMTR13_14030, LMTR13_29060, LMTR13_33760.
- Chloroacetic acid => Glycolate. Chloroacetic acid + H2O <=> Glycolate + Hydrochloric acid (R05287, EC 3.8.1.2, 3.8.1.3). Catalysed by 2-haloacid dehalogenase: LMTR13_13965, LMTR13_21265, LMTR13_33535; haloacetate dehalogenase: LMTR13_33275.
- trans-3-Chloro-2-propene-1-ol => trans-3-Chloroallyl aldehyde. trans-3-Chloro-2-propene-1-ol + NAD+ <=> trans-3-Chloroallyl aldehyde + NADH + H+ (R05233, EC 1.1.1.1). Catalysed by S-(hydroxymethyl)glutathione dehydrogenase / alcohol dehydrogenase: LMTR13_13675, LMTR13_35690; alcohol dehydrogenase, propanol-preferring: LMTR13_15780, LMTR13_20155, LMTR13_22550, LMTR13_29235.
- trans-3-Chloroallyl aldehyde => trans-3-Chloroacrylic acid. trans-3-Chloroallyl aldehyde + H2O <=> trans-3-Chloroacrylic acid + 2 H+ (R05237, EC 1.2.1.3). Catalysed by aldehyde dehydrogenase (NAD+): LMTR13_14030, LMTR13_29060, LMTR13_33760.
- cis-3-Chloro-2-propene-1-ol => cis-3-Chloroallyl aldehyde. cis-3-Chloro-2-propene-1-ol + NAD+ <=> cis-3-Chloroallyl aldehyde + NADH + H+ (R05234, EC 1.1.1.1). Catalysed by S-(hydroxymethyl)glutathione dehydrogenase / alcohol dehydrogenase: LMTR13_13675, LMTR13_35690; alcohol dehydrogenase, propanol-preferring: LMTR13_15780, LMTR13_20155, LMTR13_22550, LMTR13_29235.
- cis-3-Chloroallyl aldehyde => cis-3-Chloroacrylic acid. cis-3-Chloroallyl aldehyde + H2O <=> cis-3-Chloroacrylic acid + 2 H+ (R05238, EC 1.2.1.3). Catalysed by aldehyde dehydrogenase (NAD+): LMTR13_14030, LMTR13_29060, LMTR13_33760.
- Acetylene => Ethylene. Acetylene + Reduced ferredoxin + 2 H+ + ATP + H2O <=> Ethylene + Oxidized ferredoxin + ADP + Orthophosphate (R05496, EC 1.18.6.1). Catalysed by nitrogenase molybdenum-iron protein alpha chain: LMTR13_26845; nitrogenase iron protein NifH: LMTR13_26465; nitrogenase molybdenum-iron protein beta chain: LMTR13_26840.
